# Caprolactam degradation - Arsenophonus apicola ArsBeeUS
KEGG pathway aet00930
Organism: Arsenophonus apicola ArsBeeUS (Prokaryotes > Bacteria > Enterobacteria > Arsenophonus)
Derived from the reference map by orthology, which does not show that the pathway is active here.
Only part of this genome's gene assignments is listed here.
Class: Metabolism > Xenobiotics biodegradation and metabolism

## Reactions
- 5-Carboxy-2-pentenoyl-CoA => (3S)-3-Hydroxyadipyl-CoA. 5-Carboxy-2-pentenoyl-CoA + H2O <=> (3S)-3-Hydroxyadipyl-CoA (R06942, EC 4.2.1.17). Catalysed by 3-hydroxyacyl-CoA dehydrogenase / enoyl-CoA hydratase / 3-hydroxybutyryl-CoA epimerase: fadJ (LDL57_04735); 3-hydroxyacyl-CoA dehydrogenase / enoyl-CoA hydratase / 3-hydroxybutyryl-CoA epimerase / enoyl-CoA isomerase: fadB (LDL57_13180).
- (3S)-3-Hydroxyadipyl-CoA => 3-Oxoadipyl-CoA. (3S)-3-Hydroxyadipyl-CoA + NAD+ <=> 3-Oxoadipyl-CoA + NADH + H+ (R06941, EC 1.1.1.35). Catalysed by 3-hydroxyacyl-CoA dehydrogenase / enoyl-CoA hydratase / 3-hydroxybutyryl-CoA epimerase: fadJ; 3-hydroxyacyl-CoA dehydrogenase / enoyl-CoA hydratase / 3-hydroxybutyryl-CoA epimerase / enoyl-CoA isomerase: fadB.
